RNA polymerase in Reinekea forsetii Hel1 31 D35

Genome GCF_002795845.1 (Gammaproteobacteria); 8 of 16 orthologous groups present.

- RpoA, DNA-directed RNA polymerase, alpha subunit/40 kD subunit (COG0202): REIFOR_RS01800 (WP_100255935.1, 333 aa)
- RpoB, DNA-directed RNA polymerase, beta subunit/140 kD subunit (COG0085): REIFOR_RS15625 (WP_100258448.1, 1360 aa)
- RpoC, DNA-directed RNA polymerase, beta' subunit/160 kD subunit (COG0086): REIFOR_RS15620 (WP_100258447.1, 1398 aa)
- RpoD, DNA-directed RNA polymerase, sigma subunit (sigma70/sigma32) (COG0568): REIFOR_RS02280 (WP_100256020.1, 284 aa), REIFOR_RS04310 (WP_100256397.1, 611 aa), REIFOR_RS04835 (WP_100256494.1, 321 aa)
- RpoE, DNA-directed RNA polymerase specialized sigma subunit, sigma24 family (COG1595): REIFOR_RS11945 (WP_158524372.1, 193 aa), REIFOR_RS14820 (WP_100258299.1, 228 aa)
- RpoN, DNA-directed RNA polymerase specialized sigma subunit, sigma54 homolog (COG1508): REIFOR_RS11910 (WP_100257770.1, 498 aa)
- RpoZ, DNA-directed RNA polymerase, subunit K/omega (COG1758): REIFOR_RS16195 (WP_100258545.1, 69 aa)
- FliA, DNA-directed RNA polymerase specialized sigma subunit (COG1191): REIFOR_RS10795 (WP_319418053.1, 245 aa)
Not found in this genome: RpoE (COG3343), RpoEps (COG5503), RpoF (COG1460), RPB5 (COG2012), RPB7 (COG1095), RPB9 (COG1594), RPB11 (COG1761), RPC10 (COG1996)
